# O-Antigen nucleotide sugar biosynthesis - Serratia sp. AS12
KEGG pathway srs00541
Organism: Serratia sp. AS12 (Prokaryotes > Bacteria > Enterobacteria > Serratia)
Genes are placed on KEGG's reference pathway by orthology. The organism may not use every step.
Class: Metabolism > Glycan biosynthesis and metabolism

## Und-P-alpha-L-Ara4N biosynthesis, UDP-Glc => UDP-L-Ara4FN => Und-P-alpha-L-Ara4N (module M00761, complete in this genome)
1) UDP-glucose => UDP-glucuronate. UDP-glucose + H2O + 2 NAD+ <=> UDP-glucuronate + 2 NADH + 2 H+ (R00286, EC 1.1.1.22). Catalysed by UDPglucose 6-dehydrogenase: SerAS12_2740.
2) UDP-glucuronate => UDP-L-Ara4O. UDP-glucuronate + NAD+ <=> UDP-L-Ara4O + CO2 + NADH + H+ (R07658, EC 1.1.1.305). Catalysed by UDP-4-amino-4-deoxy-L-arabinose formyltransferase / UDP-glucuronic acid dehydrogenase (UDP-4-keto-hexauronic acid decarboxylating): SerAS12_2098.
3) UDP-L-Ara4O => UDP-L-Ara4N. UDP-L-Ara4O + L-Glutamate <=> UDP-L-Ara4N + 2-Oxoglutarate (R07659, EC 2.6.1.87). Catalysed by UDP-4-amino-4-deoxy-L-arabinose-oxoglutarate aminotransferase: SerAS12_2096.
4) UDP-L-Ara4N => UDP-L-Ara4FN. 10-Formyltetrahydrofolate + UDP-L-Ara4N <=> Tetrahydrofolate + UDP-L-Ara4FN (R07660, EC 2.1.2.13). Catalysed by UDP-4-amino-4-deoxy-L-arabinose formyltransferase / UDP-glucuronic acid dehydrogenase (UDP-4-keto-hexauronic acid decarboxylating): SerAS12_2098.
5) UDP-L-Ara4FN => Undecaprenyl phosphate alpha-L-Ara4FN. UDP-L-Ara4FN + di-trans,poly-cis-Undecaprenyl phosphate <=> Undecaprenyl phosphate alpha-L-Ara4FN + UDP (R07661, EC 2.4.2.53). Catalysed by undecaprenyl-phosphate 4-deoxy-4-formamido-L-arabinose transferase: SerAS12_2097.
6) Undecaprenyl phosphate alpha-L-Ara4FN => Undecaprenyl phosphate alpha-L-Ara4N. Undecaprenyl phosphate alpha-L-Ara4FN + H2O <=> Undecaprenyl phosphate alpha-L-Ara4N + Formate (R07662, EC 3.5.1.-). Catalysed by undecaprenyl phosphate-alpha-L-ara4FN deformylase: SerAS12_2099.

## ADP-LDmanHep biosynthesis, sedoheptulose-7P => ADP-LDmanHep (module M00064, complete in this genome)
1) Sedoheptulose 7-phosphate <=> D-glycero-beta-D-manno-Heptose 7-phosphate (R05645, EC 5.3.1.28). Catalysed by D-sedoheptulose 7-phosphate isomerase: SerAS12_0875.
2) D-glycero-beta-D-manno-Heptose 7-phosphate => D-glycero-beta-D-manno-Heptose 1,7-bisphosphate. ATP + D-glycero-beta-D-manno-Heptose 7-phosphate <=> ADP + D-glycero-beta-D-manno-Heptose 1,7-bisphosphate (R05646, EC 2.7.1.167). Catalysed by D-beta-D-heptose 7-phosphate kinase / D-beta-D-heptose 1-phosphate adenosyltransferase: SerAS12_4398.
3) D-glycero-beta-D-manno-Heptose 1,7-bisphosphate => D-glycero-beta-D-manno-Heptose 1-phosphate. D-glycero-beta-D-manno-Heptose 1,7-bisphosphate + H2O <=> D-glycero-beta-D-manno-Heptose 1-phosphate + Orthophosphate (R05647, EC 3.1.3.82). Catalysed by D-glycero-D-manno-heptose 1,7-bisphosphate phosphatase: SerAS12_3947.
4) D-glycero-beta-D-manno-Heptose 1-phosphate => ADP-D-glycero-beta-D-manno-heptose. ATP + D-glycero-beta-D-manno-Heptose 1-phosphate <=> Diphosphate + ADP-D-glycero-beta-D-manno-heptose (R05644, EC 2.7.7.70). Catalysed by D-beta-D-heptose 7-phosphate kinase / D-beta-D-heptose 1-phosphate adenosyltransferase: SerAS12_4398.
5) ADP-D-glycero-beta-D-manno-heptose <=> ADP-L-glycero-beta-D-manno-heptose (R05176, EC 5.1.3.20). Catalysed by ADP-L-glycero-D-manno-heptose 6-epimerase: SerAS12_4922.

## CMP-KDO biosynthesis, ribulose-5P => CMP-KDO (module M00063, complete in this genome)
1) D-Ribulose 5-phosphate <=> D-Arabinose 5-phosphate. D-Arabinose 5-phosphate <=> D-Ribulose 5-phosphate (R01530, EC 5.3.1.13). Catalysed by arabinose-5-phosphate isomerase: SerAS12_4468.
2) D-Arabinose 5-phosphate => 3-Deoxy-D-manno-octulosonate 8-phosphate. 3-Deoxy-D-manno-octulosonate 8-phosphate + Orthophosphate <=> Phosphoenolpyruvate + D-Arabinose 5-phosphate + H2O (R03254, EC 2.5.1.55). Catalysed by 2-dehydro-3-deoxyphosphooctonate aldolase (KDO 8-P synthase): SerAS12_1946.
3) 3-Deoxy-D-manno-octulosonate 8-phosphate => 3-Deoxy-D-manno-octulosonate. 3-Deoxy-D-manno-octulosonate 8-phosphate + H2O <=> 3-Deoxy-D-manno-octulosonate + Orthophosphate (R03350, EC 3.1.3.45). Catalysed by 3-deoxy-D-manno-octulosonate 8-phosphate phosphatase (KDO 8-P phosphatase): SerAS12_4469.
4) 3-Deoxy-D-manno-octulosonate => CMP-3-deoxy-D-manno-octulosonate. CTP + 3-Deoxy-D-manno-octulosonate <=> Diphosphate + CMP-3-deoxy-D-manno-octulosonate (R03351, EC 2.7.7.38). Catalysed by 3-deoxy-manno-octulosonate cytidylyltransferase (CMP-KDO synthetase): SerAS12_1690.

## dTDP-L-Rha biosynthesis, Glc-1P => dTDP-L-Rha (module M00793, complete in this genome)
1) D-Glucose 1-phosphate => dTDP-glucose. dTTP + D-Glucose 1-phosphate <=> Diphosphate + dTDP-glucose (R02328, EC 2.7.7.24). Catalysed by glucose-1-phosphate thymidylyltransferase: SerAS12_0128.
2) dTDP-glucose => dTDP-4-oxo-6-deoxy-D-glucose. dTDP-glucose <=> dTDP-4-oxo-6-deoxy-D-glucose + H2O (R06513, EC 4.2.1.46). Catalysed by dTDP-glucose 4,6-dehydratase: SerAS12_0127.
3) dTDP-4-oxo-6-deoxy-D-glucose <=> dTDP-4-dehydro-beta-L-rhamnose (R06514, EC 5.1.3.13). Catalysed by dTDP-4-dehydrorhamnose 3,5-epimerase: SerAS12_1572.
4) dTDP-4-dehydro-beta-L-rhamnose => dTDP-L-rhamnose. dTDP-L-rhamnose + NADP+ <=> dTDP-4-dehydro-beta-L-rhamnose + NADPH + H+ (R02777, EC 1.1.1.133). Catalysed by dTDP-4-dehydrorhamnose reductase: SerAS12_1573.

## dTDP-D-Fuc4NAc biosynthesis, Glc-1P => dTDP-D-Fuc4NAc (module M01025, complete in this genome)
1) D-Glucose 1-phosphate => dTDP-glucose. Reaction R02328 (SerAS12_0128), as in step 1 of module M00793.
2) dTDP-glucose => dTDP-4-oxo-6-deoxy-D-glucose. Reaction R06513 (SerAS12_0127), as in step 2 of module M00793.
3) dTDP-4-oxo-6-deoxy-D-glucose => dTDP-4-amino-4,6-dideoxy-D-galactose. dTDP-4-amino-4,6-dideoxy-D-galactose + 2-Oxoglutarate <=> dTDP-4-oxo-6-deoxy-D-glucose + L-Glutamate (R04438, EC 2.6.1.59). Catalysed by dTDP-4-amino-4,6-dideoxygalactose transaminase: SerAS12_0130.
4) dTDP-4-amino-4,6-dideoxy-D-galactose => dTDP-4-acetamido-4,6-dideoxy-alpha-D-galactose. Acetyl-CoA + dTDP-4-amino-4,6-dideoxy-D-galactose <=> CoA + dTDP-4-acetamido-4,6-dideoxy-alpha-D-galactose (R10142, EC 2.3.1.210). Catalysed by dTDP-4-amino-4,6-dideoxy-D-galactose acyltransferase: SerAS12_0129.

## UDP-ManNAcA biosynthesis, UDP-GlcNAc => UDP-ManNAcA (module M01014, complete in this genome)
1) UDP-N-acetyl-alpha-D-glucosamine <=> UDP-N-acetyl-D-mannosamine (R00420, EC 5.1.3.14). Catalysed by UDP-N-acetylglucosamine 2-epimerase (non-hydrolysing): SerAS12_0125.
2) UDP-N-acetyl-D-mannosamine => UDP-N-acetyl-D-mannosaminouronate. UDP-N-acetyl-D-mannosamine + 2 NAD+ + H2O <=> UDP-N-acetyl-D-mannosaminouronate + 2 NADH + 2 H+ (R03317, EC 1.1.1.336). Catalysed by UDP-N-acetyl-D-mannosaminuronic acid dehydrogenase: SerAS12_0126.

## GDP-DDmanHep biosynthesis, sedoheptulose-7P => GDP-DDmanHep (module M01028, partly present)
1) Sedoheptulose 7-phosphate <=> D-glycero-alpha-D-manno-Heptose 7-phosphate (R09769, EC 5.3.1.28). Catalysed by D-sedoheptulose 7-phosphate isomerase: SerAS12_0875.
2) D-glycero-alpha-D-manno-Heptose 7-phosphate => D-glycero-alpha-D-manno-Heptose 1,7-bisphosphate. Reaction R09770. No gene is listed for this step.
3) D-glycero-alpha-D-manno-Heptose 1,7-bisphosphate => D-glycero-alpha-D-manno-Heptose 1-phosphate. D-glycero-alpha-D-manno-Heptose 1,7-bisphosphate + H2O <=> D-glycero-alpha-D-manno-Heptose 1-phosphate + Orthophosphate (R09771, EC 3.1.3.83). Catalysed by D-glycero-D-manno-heptose 1,7-bisphosphate phosphatase: SerAS12_3947.
4) D-glycero-alpha-D-manno-Heptose 1-phosphate => GDP-D-glycero-alpha-D-manno-heptose. Reaction R09772. No gene is listed for this step.

## Further reactions
D-Mannose 1-phosphate <=> GDP-mannose. GTP + D-Mannose 1-phosphate <=> Diphosphate + GDP-mannose (R00885, EC 2.7.7.13). Catalysed by mannose-1-phosphate guanylyltransferase: SerAS12_1569.
D-Glucose 1-phosphate <=> UDP-glucose. UTP + D-Glucose 1-phosphate <=> Diphosphate + UDP-glucose (R00289, EC 2.7.7.9). Catalysed by UTP--glucose-1-phosphate uridylyltransferase: SerAS12_1551, SerAS12_1552, SerAS12_2741.
N-Acetyl-alpha-D-glucosamine 1-phosphate => UDP-N-acetyl-alpha-D-glucosamine. UTP + N-Acetyl-alpha-D-glucosamine 1-phosphate <=> Diphosphate + UDP-N-acetyl-alpha-D-glucosamine (R00416, EC 2.7.7.23). Catalysed by bifunctional UDP-N-acetylglucosamine pyrophosphorylase / glucosamine-1-phosphate N-acetyltransferase: SerAS12_5006.

## Compounds on the reference map, across all species
UDP-glucose; UDP-N-acetyl-alpha-D-glucosamine; GDP-mannose; D-Glucose 1-phosphate; CMP-N-acetylneuraminate; UDP-glucuronate; D-Ribulose 5-phosphate; UDP-N-acetyl-D-galactosamine; N-Acetylneuraminate; D-Mannose 6-phosphate; GDP-L-fucose; CDP-glucose; D-Mannose 1-phosphate; N-Acetyl-D-mannosamine; dTDP-4-dehydro-beta-L-rhamnose; dTDP-glucose; Ferricytochrome b5; Ferrocytochrome b5; D-Arabinose 5-phosphate; UDP-N-acetyl-D-mannosamine; 3-Deoxy-D-manno-octulosonate; CDP-4-dehydro-6-deoxy-D-glucose; GDP-4-dehydro-6-deoxy-D-mannose; CDP-abequose; UDP-L-rhamnose; UDP-L-iduronate; GDP-6-deoxy-D-talose; GDP-6-deoxy-D-mannose; dTDP-6-deoxy-beta-L-talose; dTDP-L-rhamnose; N-Glycoloyl-neuraminate; CDP-3,6-dideoxy-D-glucose; CDP-3,6-dideoxy-D-mannose; CMP-N-glycoloylneuraminate; UDP-4-dehydro-6-deoxy-D-glucose; CMP-3-deoxy-D-manno-octulosonate; N-Acetyl-D-mannosamine 6-phosphate; dTDP-4-amino-4,6-dideoxy-D-glucose; CDP-4-dehydro-3,6-dideoxy-D-glucose; dTDP-4-amino-4,6-dideoxy-D-galactose; 3-Deoxy-D-manno-octulosonate 8-phosphate; N-Acetyl-alpha-D-glucosamine 1-phosphate; UDP-N-acetyl-2-amino-2-deoxy-D-glucuronate; UDP-2-acetamido-4-dehydro-2,6-dideoxyglucose; UDP-2-acetamido-4-amino-2,4,6-trideoxy-alpha-D-glucose; Sedoheptulose 7-phosphate; dTDP-4-acetamido-4,6-dideoxy-D-glucose; UDP-N-acetyl-D-mannosaminouronate; N-Acetylneuraminate 9-phosphate; ADP-D-glycero-beta-D-manno-heptose; ADP-L-glycero-beta-D-manno-heptose; dTDP-D-fucose; D-glycero-beta-D-manno-Heptose 7-phosphate; D-glycero-beta-D-manno-Heptose 1-phosphate; D-glycero-beta-D-manno-Heptose 1,7-bisphosphate; dTDP-4-oxo-6-deoxy-D-glucose; dTDP-3-oxo-6-deoxy-D-glucose; dTDP-3-amino-3,6-dideoxy-D-glucose; UDP-N-acetyl-D-galactosaminuronic acid; UDP-L-Ara4N; UDP-L-Ara4FN; UDP-L-Ara4O; Undecaprenyl phosphate alpha-L-Ara4FN; Undecaprenyl phosphate alpha-L-Ara4N; CDP-4-dehydro-3,6-dideoxy-D-glucose epimer; CDP-ascarylose; UDP-4-keto-rhamnose; UDP-2,3-diacetamido-2,3-dideoxy-alpha-D-glucuronate; UDP-2,3-diacetamido-2,3-dideoxy-alpha-D-mannuronate; UDP-2-acetamido-2,6-dideoxy-beta-L-arabino-hexos-4-ulose; D-glycero-alpha-D-manno-Heptose 7-phosphate; D-glycero-alpha-D-manno-Heptose 1,7-bisphosphate; D-glycero-alpha-D-manno-Heptose 1-phosphate; GDP-D-glycero-alpha-D-manno-heptose; dTDP-3-amino-3,6-dideoxy-alpha-D-galactopyranose; dTDP-3-dehydro-6-deoxy-alpha-D-galactopyranose; UDP-4-amino-4,6-dideoxy-N-acetyl-beta-L-altrosamine; UDP-2,4-bis(acetamido)-2,4,6-trideoxy-beta-L-altropyranose; 2,4-Bis(acetamido)-2,4,6-trideoxy-beta-L-altropyranose; Pseudaminic acid; CMP-pseudaminic acid; dTDP-3-acetamido-3,6-dideoxy-alpha-D-galactopyranose; UDP-N,N'-diacetylbacillosamine; UDP-2-acetamido-3-amino-2,3-dideoxy-alpha-D-glucuronate; UDP-2-acetamido-2-deoxy-alpha-D-ribo-hex-3-uluronate; dTDP-4-acetamido-4,6-dideoxy-alpha-D-galactose; N,N'-Diacetyllegionaminate; CMP-N,N'-diacetyllegionaminate; 2,4-Diacetamido-2,4,6-trideoxy-D-mannopyranose; GDP-4-dehydro-3,6-dideoxy-alpha-D-mannose; GDP-beta-L-colitose; GDP-4-amino-4,6-dideoxy-alpha-D-mannose; GDP-4-acetamido-4,6-dideoxy-alpha-D-mannose; dTDP-alpha-D-fucofuranose; UDP-2-acetamido-2,6-dideoxy-beta-L-talose; UDP-2-acetamido-2,6-dideoxy-beta-L-lyxo-4-hexulose; UDP-N-acetyl-beta-L-fucosamine; 3-Deoxy-D-glycero-D-galacto-non-2-ulopyranosonate; 3-Deoxy-D-glycero-D-galacto-non-2-ulopyranosonate 9-phosphate; CMP-3-deoxy-D-glycero-D-galacto-non-2-ulopyranosonate; UDP-2-acetamido-2-deoxy-alpha-D-galacturonamide; UDP-2,3-dideoxy-2-acetamido-3-acetamidino-alpha-D-mannuronic acid; UDP-2-acetamido-4-(D-alanylamino)-2,4,6-trideoxy-alpha-D-glucopyranose; UDP-2-acetamido-4-(D-alanylamino)-2,4,6-trideoxy-alpha-D-mannopyranose; 2-Acetamido-4-(D-alanylamino)-2,4,6-trideoxy-D-mannopyranose; 5-N-Acetyl-7-N-(D-alanyl)-legionaminic acid; CMP-5-N-acetyl-7-N-(D-alanyl)-legionaminic acid; UDP-2,4-diacetamido-2,4,6-trideoxy-beta-L-idose; UDP-2,4-diacetamido-2,4,6-trideoxy-beta-L-gulose; 2,4-Diacetamido-2,4,6-trideoxy-beta-L-gulose; 5,7-Diacetamido-3,5,7,9-tetradeoxy-L-glycero-D-galacto-non-2-ulosonic acid; CMP-5,7-diacetamido-3,5,7,9-tetradeoxy-L-glycero-D-galacto-non-2-ulosonic acid; dTDP-3-acetamido-3,6-dideoxy-alpha-D-glucose; UDP-2-acetamido-2,6-dideoxy-alpha-D-galactose; UDP-2-acetamido-2,6-dideoxy-alpha-D-glucose; UDP-2,6-dideoxy-2-acetamidino-beta-L-galactose; UDP-4-amino-4,6-dideoxy-N-acetyl-beta-L-idosamine; GDP-N-formyl-alpha-D-perosamine; UDP-2-acetamido-4-amino-2,4,6-trideoxy-D-galactose; UDP-2-acetamido-2-deoxy-L-altruronic acid; UDP-N-acetyl-alpha-D-xylosamine; UDP-yelosamine

## Modules complete in this genome
CMP-KDO biosynthesis, ribulose-5P => CMP-KDO (M00063)
ADP-LDmanHep biosynthesis, sedoheptulose-7P => ADP-LDmanHep (M00064)
Und-P-alpha-L-Ara4N biosynthesis, UDP-Glc => UDP-L-Ara4FN => Und-P-alpha-L-Ara4N (M00761)
dTDP-L-Rha biosynthesis, Glc-1P => dTDP-L-Rha (M00793)
UDP-ManNAcA biosynthesis, UDP-GlcNAc => UDP-ManNAcA (M01014)
dTDP-D-Fuc4NAc biosynthesis, Glc-1P => dTDP-D-Fuc4NAc (M01025)

## Related pathways
Pentose phosphate pathway; Fructose and mannose metabolism; Amino sugar and nucleotide sugar metabolism; Lipopolysaccharide biosynthesis
